GDP-L-fucose biosynthesis via de novo pathway in Ideonella dechloratans

Class: Nucleotide-sugar biosynthesis. Proteins placed by automatic annotation (unreviewed entries).

Sub-pathway: GDP-L-fucose from GDP-alpha-D-mannose
Step 2 of 2: GDP-L-fucose synthase (EC 1.1.1.271). Genes: fcl (F7Q92_06860, A0A643FE77)
  GDP-beta-L-fucose + NADP(+) = GDP-4-dehydro-alpha-D-rhamnose + NADPH + H(+) [RHEA:18885]
